Organism: Candidatus Xianfuyuplasma coldseepsis. Proteins placed by automatic annotation (unreviewed entries).

Other members. Genes: G4Z02_01150 (A0A7L7KR26)

Pathway: UMP biosynthesis via de novo pathway (pyrimidine metabolism) in Candidatus Xianfuyuplasma coldseepsis.
